MapMan bin: RNA biosynthesis > organelle machinery > RNA polymerase activities > plastid-encoded RNA polymerase (PEP) complex > essential co-factor components > component PAP10/TrxZ
Species: Erigeron canadensis
Database: MapMan bin assignment (PLAZA 5.0)
Identifier: 15.6.1.2.2.10
Parent bin: RNA biosynthesis > organelle machinery > RNA polymerase activities > plastid-encoded RNA polymerase (PEP) complex > essential co-factor components

Genes assigned to this bin (1):
- ECA248G1356
